External stimuli response > toxic compounds > arsenic
Cardamine hirsuta, MapMan bin assignment (PLAZA 5.0)

Identifier: 26.7.2
Parent bin: External stimuli response > toxic compounds
Child terms with annotated genes: External stimuli response > toxic compounds > arsenic > arsenate reductase (ACR2) (1); External stimuli response > toxic compounds > arsenic > arsenate reductase (HAC) (5); External stimuli response > toxic compounds > arsenic > glutathione-mediated detoxification (6); External stimuli response > toxic compounds > arsenic > vacuolar sequestration (4)

External stimuli response > toxic compounds > arsenic > arsenate reductase (ACR2) (1):
CARHR209870

External stimuli response > toxic compounds > arsenic > arsenate reductase (HAC) (5):
CARHR108350, CARHR111880, CARHR244120, CARHR281570, CARHR281720

External stimuli response > toxic compounds > arsenic > glutathione-mediated detoxification (6):
- CARHR179210
- CARHR210600
- CARHR003310
- CARHR165060
- CARHR210570
- CARHR179220

External stimuli response > toxic compounds > arsenic > vacuolar sequestration (4):
CARHR029780, CARHR029800, CARHR128780, CARHR029790
